Butanoate metabolism - Halorhabdus sp. BNX81
KEGG pathway habn00650
Organism: Halorhabdus sp. BNX81 (Prokaryotes > Archaea > Methanobacteriota > Halorhabdus)
Derived from the reference map by orthology, which does not show that the pathway is active here.
Class: Metabolism > Carbohydrate metabolism

Ketone body biosynthesis, acetyl-CoA => acetoacetate/3-hydroxybutyrate/acetone (module M00088, partly present)
Step 1: Acetyl-CoA <=> Acetoacetyl-CoA. 2 Acetyl-CoA <=> CoA + Acetoacetyl-CoA (R00238, EC 2.3.1.9). Catalysed by acetyl-CoA C-acetyltransferase: atoB (HBNXHr_0987).
Step 2: Acetoacetyl-CoA + Acetyl-CoA => (S)-3-Hydroxy-3-methylglutaryl-CoA. (S)-3-Hydroxy-3-methylglutaryl-CoA + CoA <=> Acetyl-CoA + H2O + Acetoacetyl-CoA (R01978, EC 2.3.3.10). Catalysed by hydroxymethylglutaryl-CoA synthase: hmgB (HBNXHr_1801).
Step 3: (S)-3-Hydroxy-3-methylglutaryl-CoA => Acetoacetate + Acetyl-CoA. Reaction R01360. No gene is listed for this step.
Step 4: Acetoacetate <=> (R)-3-Hydroxybutanoate. (R)-3-Hydroxybutanoate + NAD+ <=> Acetoacetate + NADH + H+ (R01361, EC 1.1.1.30). Catalysed by 3-hydroxybutyrate dehydrogenase: bdhA (HBNXHr_1433).
Step 5: From the product of step 3: Acetoacetate => Acetone. Reaction R01366. No gene is listed for this step.

Further reactions
- Succinate <=> Fumarate. Quinone + Succinate <=> Hydroquinone + Fumarate (R02164, EC 1.3.5.1). Catalysed by succinate dehydrogenase flavoprotein subunit: sdhA (HBNXHr_1730); succinate dehydrogenase iron-sulfur subunit: sdhB (HBNXHr_1729); succinate dehydrogenase cytochrome b subunit: sdhC (HBNXHr_1727); succinate dehydrogenase membrane anchor subunit: sdhD (HBNXHr_1728).
- Pyruvate => (S)-2-Acetolactate. (S)-2-Acetolactate + CO2 <=> 2 Pyruvate (R00226, EC 2.2.1.6). Catalysed by acetolactate synthase I/II/III large subunit: ilvB (HBNXHr_1943); acetolactate synthase I/III small subunit: ilvH (HBNXHr_1942).
- (R)-Acetoin <=> (R,R)-Butane-2,3-diol. (R,R)-Butane-2,3-diol + NAD+ <=> (R)-Acetoin + NADH + H+ (R02946, EC 1.1.1.4). Catalysed by (R,R)-butanediol dehydrogenase / meso-butanediol dehydrogenase / diacetyl reductase: HBNXHr_0963.
- Diacetyl => (R)-Acetoin. (R)-Acetoin + NAD+ <=> Diacetyl + NADH + H+ (R02855, EC 1.1.1.303). Catalysed by (R,R)-butanediol dehydrogenase / meso-butanediol dehydrogenase / diacetyl reductase: HBNXHr_0963.
- Pyruvate => Acetyl-CoA. 2 Reduced ferredoxin + Acetyl-CoA + CO2 + 2 H+ <=> 2 Oxidized ferredoxin + Pyruvate + CoA (R01196, EC 1.2.7.1, 1.2.7.11). Catalysed by pyruvate ferredoxin oxidoreductase alpha subunit: porA (HBNXHr_0141), porA3 (HBNXHr_1712); pyruvate ferredoxin oxidoreductase beta subunit: porB (HBNXHr_0140), porB3 (HBNXHr_1713); pyruvate ferredoxin oxidoreductase delta subunit: porD (HBNXHr_0142); pyruvate ferredoxin oxidoreductase gamma subunit: porG (HBNXHr_0143); 2-oxoglutarate/2-oxoacid ferredoxin oxidoreductase subunit alpha: porA2 (HBNXHr_0707); 2-oxoglutarate/2-oxoacid ferredoxin oxidoreductase subunit beta: porB2 (HBNXHr_0706).
- (S)-3-Hydroxybutanoyl-CoA <=> Acetoacetyl-CoA. (S)-3-Hydroxybutanoyl-CoA + NADP+ <=> Acetoacetyl-CoA + NADPH + H+ (R01976, EC 1.1.1.157). Catalysed by 3-hydroxybutyryl-CoA dehydrogenase: fadB (HBNXHr_1114).
- (R)-3-Hydroxybutanoyl-CoA <=> Crotonoyl-CoA. (R)-3-Hydroxybutanoyl-CoA <=> Crotonoyl-CoA + H2O (R03027, EC 4.2.1.55). Catalysed by 3-hydroxybutyryl-CoA dehydratase: maoC2 (HBNXHr_2415).
- (R)-3-Hydroxybutanoyl-CoA <=> Poly-beta-hydroxybutyrate. n (R)-3-Hydroxybutanoyl-CoA <=> Poly-beta-hydroxybutyrate + n CoA (R04254, EC 2.3.1.304). Catalysed by poly[(R)-3-hydroxyalkanoate] polymerase subunit PhaC: phaC (HBNXHr_2408); poly[(R)-3-hydroxyalkanoate] polymerase subunit PhaE: phaE (HBNXHr_2409).
- meso-2,3-Butanediol <=> (S)-Acetoin. meso-2,3-Butanediol + NAD+ <=> (S)-Acetoin + NADH + H+ (R10504, EC 1.1.1.-). Catalysed by (R,R)-butanediol dehydrogenase / meso-butanediol dehydrogenase / diacetyl reductase: HBNXHr_0963.

Compounds on the reference map, across all species
Pyruvate; Acetyl-CoA; L-Glutamate; 2-Oxoglutarate; Succinate; Succinyl-CoA; Fumarate; Methanol; Butanoyl-CoA; Acetoacetate; Acetone; Succinate semialdehyde; Butanoic acid; Acetoacetyl-CoA; 4-Aminobutanoate; (S)-3-Hydroxy-3-methylglutaryl-CoA; (R)-Malate; Diacetyl; (R)-Acetoin; Crotonoyl-CoA; 4-Hydroxybutanoic acid; (R)-3-Hydroxybutanoate; (S)-3-Hydroxybutanoyl-CoA; Maleic acid; Butanal; (S)-Acetoin; Propan-2-ol; Vinylacetyl-CoA; Glutaconyl-1-CoA; Butanoylphosphate; 2-Hydroxyglutarate; (R,R)-Butane-2,3-diol; (S,S)-Butane-2,3-diol; 2-Hydroxyglutaryl-CoA; (R)-3-Hydroxybutanoyl-CoA; (R)-3-((R)-3-Hydroxybutanoyloxy)butanoate; (S)-2-Acetolactate; 1-Butanol; Poly-beta-hydroxybutyrate; 3-Butynoate; 3-Butyn-1-al; 3-Butyn-1-ol; 4-Hydroxybutyryl-CoA; Methyl acetate; meso-2,3-Butanediol; Propane; Butane

Related pathways
- Glycolysis / Gluconeogenesis; Citrate cycle (TCA cycle); Alanine, aspartate and glutamate metabolism; Arginine and proline metabolism; Pyruvate metabolism; Vitamin B6 metabolism
